External stimuli response > pathogen > defense mechanisms > defensin activities > defensin (PDF1)
Daucus carota, MapMan bin assignment (PLAZA 5.0)

Identifier: 26.9.3.2.1
Parent bin: External stimuli response > pathogen > defense mechanisms > defensin activities

Genes assigned to this bin (3):
- DCAR_001564
- DCAR_028972
- DCAR_028974
